MapMan bin: Solute transport > carrier-mediated transport > IT superfamily
Species: Davidia involucrata
Database: MapMan bin assignment (PLAZA 5.0)
Identifier: 24.2.7
Parent bin: Solute transport > carrier-mediated transport
Child terms with annotated genes: Solute transport > carrier-mediated transport > IT superfamily > DASS family (5); Solute transport > carrier-mediated transport > IT superfamily > putative silicon efflux transporter (LSI2) (5); Solute transport > carrier-mediated transport > IT superfamily > proton:sodium cation antiporter (NHD) (2); Solute transport > carrier-mediated transport > IT superfamily > phosphate transporter (PHO) (12)

Solute transport > carrier-mediated transport > IT superfamily > DASS family (5):
Dinv09005 Dinv13236 Dinv24169 Dinv07411 Dinv36263

Solute transport > carrier-mediated transport > IT superfamily > putative silicon efflux transporter (LSI2) (5):
Dinv28408 Dinv38928 Dinv28409 Dinv37627 Dinv35230

Solute transport > carrier-mediated transport > IT superfamily > proton:sodium cation antiporter (NHD) (2):
Dinv15758, Dinv42185

Solute transport > carrier-mediated transport > IT superfamily > phosphate transporter (PHO) (12):
- Dinv11509
- Dinv16680
- Dinv16682
- Dinv33780
- Dinv33783
- Dinv27424
- Dinv34125
- Dinv16540
- Dinv33782
- Dinv27075
- Dinv34123
- Dinv07948
